EMBL GEMs Paracoccus alkenifer DSM 11593: Amino Acid Metabolism
Organism: Paracoccus alkenifer DSM 11593
4 reactions and 4 genes.
The model file names no subsystems; reactions are grouped by the subsystem or pathway that their identifiers have in BiGG, VMH, KEGG or MetaCyc, so a group may be only a fragment of its pathway.

1. Carboxyspermidine dehydrogenase (CSPMDDH), EC 1.5.1.43
   L-Aspartate 4-semialdehyde + H+ + NADPH + Putrescine => H2O + NADP+ + Carboxyspermidine  (cytosol)
   Genes: WP_090846744.1

2. Carboxynorspermidine decarboxylase (CSPMDDC), EC 4.1.1.96
   H+ + Carboxyspermidine => CO2 + Spermidine  (cytosol)
   Genes: WP_090846742.1

3. Ornithine transacetylase (ORNTAC), EC 2.3.1.35
   N2-Acetyl-L-ornithine + L-Glutamate <=> N-Acetyl-L-glutamate + Ornithine  (cytosol)
   Genes: WP_090844684.1 or WP_090847095.1

4. Phosphoserine:homoserine phosphotransferase (STPT1)
   L-Homoserine + O-Phospho-L-serine => O-Phospho-L-homoserine + L-Serine  (cytosol)

Genes: WP_090846742.1, WP_090846744.1, WP_090844684.1, WP_090847095.1